Pathway: DNA replication - Usitatibacter rugosus
KEGG pathway uru03030
Organism: Usitatibacter rugosus (Prokaryotes > Bacteria > Betaproteobacteria > Usitatibacter)
The steps and any description are KEGG's general ones. This genome's genes are matched to them by orthology.
Class: Genetic Information Processing > Replication and repair

Genes
dnaQ (DSM104443_02728): DNA polymerase III subunit epsilon [K02342; EC 2.7.7.7]
dinG (DSM104443_02985): 3'-5' exonuclease DinG [K02342; EC 2.7.7.7]
dnaE (DSM104443_01400): DNA polymerase III subunit alpha [K02337; EC 2.7.7.7]
ruvB_2 (DSM104443_01496): Holliday junction ATP-dependent DNA helicase RuvB [K02343; EC 2.7.7.7]
holB (DSM104443_02190): DNA polymerase III subunit delta' [K02341; EC 2.7.7.7]
DSM104443_00147: hypothetical protein [K02340; EC 2.7.7.7]
holC (DSM104443_01482): DNA polymerase III subunit chi [K02339; EC 2.7.7.7]
dnaN (DSM104443_00002): Beta sliding clamp [K02338; EC 2.7.7.7]
dnaB (DSM104443_02765): Replicative DNA helicase [K02314; EC 5.6.2.3]
dnaG (DSM104443_00731): DNA primase [K02316; EC 2.7.7.101]
ssb (DSM104443_03613): Single-stranded DNA-binding protein [K03111]
rnhA (DSM104443_02729): Ribonuclease HI [K03469; EC 3.1.26.4]
rnhB (DSM104443_01044): Ribonuclease HII [K03470; EC 3.1.26.4]
polA_1 (DSM104443_00156): DNA polymerase I [K02335; EC 2.7.7.7]
ligA (DSM104443_01017): DNA ligase [K01972; EC 6.5.1.2]
